C5-Branched dibasic acid metabolism - Thermomonas sp. HDW16
KEGG pathway theh00660
Organism: Thermomonas sp. HDW16 (Prokaryotes > Bacteria > other Gammaproteobacteria > Thermomonas)
Projected from a reference pathway through KEGG orthologs, so not all of it need apply to this organism.
Class: Metabolism > Carbohydrate metabolism

Isoleucine biosynthesis, pyruvate => 2-oxobutanoate (module M00535, partly present):
1. Pyruvate => (R)-2-Methylmalate. Reaction R07399. No gene is listed for this step.
2. (R)-2-Methylmalate <=> 2-Methylmaleate. (R)-2-Methylmalate <=> 2-Methylmaleate + H2O (R03896, EC 4.2.1.35). Catalysed by 3-isopropylmalate/(R)-2-methylmalate dehydratase large subunit: leuC (G7079_03335); 3-isopropylmalate/(R)-2-methylmalate dehydratase small subunit: leuD (G7079_03330).
3. 2-Methylmaleate <=> D-erythro-3-Methylmalate. 2-Methylmaleate + H2O <=> D-erythro-3-Methylmalate (R03898, EC 4.2.1.35). Catalysed by 3-isopropylmalate/(R)-2-methylmalate dehydratase large subunit: leuC; 3-isopropylmalate/(R)-2-methylmalate dehydratase small subunit: leuD.
4. D-erythro-3-Methylmalate <=> 2-Oxobutanoate. 2-Oxobutanoate + CO2 + NADH + H+ <=> D-erythro-3-Methylmalate + NAD+ (R00994, EC 1.1.1.85). Catalysed by 3-isopropylmalate dehydrogenase: leuB (G7079_03325).

Further reactions:
Pyruvate => (S)-2-Acetolactate. (S)-2-Acetolactate + CO2 <=> 2 Pyruvate (R00226, EC 2.2.1.6). Catalysed by acetolactate synthase I/II/III large subunit: G7079_03360; acetolactate synthase II small subunit: G7079_03355.
Itaconate <=> Itaconyl-CoA. ATP + Itaconate + CoA <=> ADP + Orthophosphate + Itaconyl-CoA (R02404, EC 6.2.1.5). Catalysed by succinyl-CoA synthetase alpha subunit: sucD (G7079_12075); succinyl-CoA synthetase beta subunit: sucC (G7079_12080).
